Organism: Fraxinus excelsior (European ash)

Inferred computationally, by protein orthology, from the curated rice pathway; names of forms and residue numbers follow that pathway's proteins.

Steps (the source gives no order):

1. Arsenite import by aquaporins
Inputs: arsenite(3-) [extracellular region]
Outputs: arsenite(3-) [cytosol]
Catalysed by: Aquaporins [plasma membrane], arsenite transmembrane transporter activity
Where:
  Aquaporins = any of Homologues of NIP1;1, FRAEX38873_v2_000215090, Homologues of NIP3;1, Homologues of PIP2;4, Homologues of PIP2;7
  Homologues of NIP1;1 = any of FRAEX38873_v2_000371660, FRAEX38873_v2_000146020, FRAEX38873_v2_000067580, FRAEX38873_v2_000067570, FRAEX38873_v2_000326700
  Homologues of NIP3;1 = any of FRAEX38873_v2_000251140, FRAEX38873_v2_000166170
  Homologues of PIP2;4 = any of FRAEX38873_v2_000071150, FRAEX38873_v2_000347560, FRAEX38873_v2_000264070, FRAEX38873_v2_000322410, FRAEX38873_v2_000206040
  Homologues of PIP2;7 = any of FRAEX38873_v2_000076880, FRAEX38873_v2_000097580, FRAEX38873_v2_000236920

2. Arsenite import by NRAMP1
Inputs: arsenite(3-) [extracellular region]
Outputs: arsenite(3-) [cytosol]
Catalysed by: Homologues of NRAMP1 [plasma membrane], arsenite transmembrane transporter activity
Where:
  Homologues of NRAMP1 = any of FRAEX38873_v2_000144160, FRAEX38873_v2_000106770

3. Conversion of As(V) to As(III)
Inputs: arsenate + GSH
Outputs: GSSG + arsenite(3-)
Takes place in: cytosol
Catalysed by: FRAEX38873_v2_000091570, arsenate reductase (glutaredoxin) activity (EC 1.20.4.1)
Where:
  arsenate = arsenic acid
  GSH = glutathionate(1-)
  GSSG = glutathione disulfide(2-)

4. DMAA import
Inputs: DMAA [extracellular region]
Outputs: DMAA [cytosol]
Catalysed by: FRAEX38873_v2_000215090 [plasma membrane], obsolete inorganic molecular entity transmembrane transporter activity
Where:
  DMAA = dimethylarsinic acid

5. MMAA import
Inputs: MMAA [extracellular region]
Outputs: MMAA [cytosol]
Where:
  MMAA = methylarsonic acid

Members (19): FRAEX38873_v2_000067570, FRAEX38873_v2_000067580, FRAEX38873_v2_000071150, FRAEX38873_v2_000076880, FRAEX38873_v2_000091570, FRAEX38873_v2_000097580, FRAEX38873_v2_000106770, FRAEX38873_v2_000144160, FRAEX38873_v2_000146020, FRAEX38873_v2_000166170, FRAEX38873_v2_000206040, FRAEX38873_v2_000215090, FRAEX38873_v2_000236920, FRAEX38873_v2_000251140, FRAEX38873_v2_000264070, FRAEX38873_v2_000322410, FRAEX38873_v2_000326700, FRAEX38873_v2_000347560, FRAEX38873_v2_000371660

Pathway: Arsenic uptake and detoxification
Plant Reactome R-FEX-9618218; GO: arsenate ion transmembrane transport (GO:1901684)

Part of: Response to heavy metals